A KEGG organism pathway
Organism: Enterococcus casseliflavus (Prokaryotes > Bacteria > Bacilli > Enterococcus)
Projected from a reference pathway through KEGG orthologs, so not all of it need apply to this organism.

[Genes]
* ECBG_05000: 16S ribosomal RNA [K01977]
* ECBG_05011: 16S ribosomal RNA [K01977]
* ECBG_05029: 16S ribosomal RNA [K01977]
* ECBG_05063: 16S ribosomal RNA [K01977]
* ECBG_05074: 16S ribosomal RNA [K01977]
* ECBG_05001: 23S ribosomal RNA [K01980]
* ECBG_05010: 23S ribosomal RNA [K01980]
* ECBG_05027: 23S ribosomal RNA [K01980]
* ECBG_05061: 23S ribosomal RNA [K01980]
* ECBG_05073: 23S ribosomal RNA [K01980]
* ECBG_05002: 5S ribosomal RNA [K01985]
* ECBG_05009: 5S ribosomal RNA [K01985]
* ECBG_05026: 5S ribosomal RNA [K01985]
* ECBG_05060: 5S ribosomal RNA [K01985]
* ECBG_05072: 5S ribosomal RNA [K01985]
* ECBG_01822: ribosomal protein S1 [K02945]
* ECBG_01867: 30S ribosomal protein S2 [K02967]
* ECBG_01394: 30S ribosomal protein S3 [K02982]
* ECBG_01457: 30S ribosomal protein S4 [K02986]
* ECBG_01405: 30S ribosomal protein S5 [K02988]
* ECBG_01154: 30S ribosomal protein S6 [K02990]
* ECBG_01381: 30S ribosomal protein S7 [K02992]
* ECBG_01402: 30S ribosomal protein S8 [K02994]
* ECBG_03016: 30S ribosomal protein S9 [K02996]
* ECBG_01387: 30S ribosomal protein S10 [K02946]
* ECBG_01412: 30S ribosomal protein S11 [K02948]
* ECBG_01380: 30S ribosomal protein S12 [K02950]
* ECBG_01411: 30S ribosomal protein S13 [K02952]
* ECBG_00193: 30S ribosomal protein S14 [K02954]
* ECBG_01401: 30S ribosomal protein S14 type Z [K02954]
* ECBG_02448: 30S ribosomal protein S15 [K02956]
* ECBG_02884: 30S ribosomal protein S16 [K02959]
* ECBG_01397: 30S ribosomal protein S17 [K02961]
* ECBG_01156: 30S ribosomal protein S18 [K02963]
* ECBG_01392: 30S ribosomal protein S19 [K02965]
* ECBG_02213: 30S ribosomal protein S20 [K02968]
* ECBG_00710: 30S ribosomal protein S21 [K02970]
* ECBG_02038: 50S ribosomal protein L1 [K02863]
* ECBG_01391: 50S ribosomal protein L2 [K02886]
* ECBG_01388: 50S ribosomal protein L3 [K02906]
* ECBG_01389: 50S ribosomal protein L4 [K02926]
* ECBG_01400: 50S ribosomal protein L5 [K02931]
* ECBG_01403: 50S ribosomal protein L6 [K02933]
* ECBG_01159: 50S ribosomal protein L9 [K02939]
* ECBG_02039: 50S ribosomal protein L10 [K02864]
* ECBG_02037: 50S ribosomal protein L11 [K02867]
* ECBG_02040: 50S ribosomal protein L7/L12 [K02935]
* ECBG_03015: 50S ribosomal protein L13 [K02871]
* ECBG_01398: 50S ribosomal protein L14 [K02874]
* ECBG_01407: 50S ribosomal protein L15 [K02876]
* ECBG_01395: 50S ribosomal protein L16 [K02878]
* ECBG_01414: 50S ribosomal protein L17 [K02879]
* ECBG_01404: 50S ribosomal protein L18 [K02881]
* ECBG_02890: 50S ribosomal protein L19 [K02884]
* ECBG_02463: 50S ribosomal protein L20 [K02887]
* ECBG_00630: 50S ribosomal protein L21 [K02888]
* ECBG_01393: 50S ribosomal protein L22 [K02890]
* ECBG_01390: 50S ribosomal protein L23 [K02892]
* ECBG_01399: 50S ribosomal protein L24 [K02895]
* ECBG_02377: ribosomal protein L25, Ctc-form [K02897]
* ECBG_00632: 50S ribosomal protein L27 [K02899]
* ECBG_01423: 50S ribosomal protein L28 [K02902]
* ECBG_01396: 50S ribosomal protein L29 [K02904]
* ECBG_01406: 50S ribosomal protein L30 [K02907]
* ECBG_02579: 50S ribosomal protein L31 type B [K02909]
* ECBG_00194: ribosomal protein L32 [K02911]
* ECBG_02948: 50S ribosomal protein [K02911]
* ECBG_00192: 50S ribosomal protein L33 1 [K02913]
* ECBG_01844: 50S ribosomal protein L33 3 [K02913]
* ECBG_02031: 50S ribosomal protein L33 2 [K02913]
* ECBG_01147: 50S ribosomal protein L34 [K02914]
* ECBG_02462: 50S ribosomal protein L35 [K02916]

The pathway described above: Ribosome - Enterococcus casseliflavus
KEGG pathway ecas03010
Class: Genetic Information Processing > Translation
